Purine nucleoside salvage in Tigriopus californicus

Class: Purine metabolism. Proteins placed by automatic annotation (unreviewed entries).

Member: purine-nucleoside phosphorylase (EC 2.4.2.1). Genes: TCAL_10285 (A0A553N883), TCAL_11165 (A0A553NEU2)
  guanosine + phosphate = alpha-D-ribose 1-phosphate + guanine [RHEA:13233]
  inosine + phosphate = alpha-D-ribose 1-phosphate + hypoxanthine [RHEA:27646]
  2'-deoxyinosine + phosphate = 2-deoxy-alpha-D-ribose 1-phosphate + hypoxanthine [RHEA:27750]
  2'-deoxyguanosine + phosphate = 2-deoxy-alpha-D-ribose 1-phosphate + guanine [RHEA:27738]
